# Solute transport > channels > AMT family

Organism: Schrenkiella parvula
Source: MapMan bin assignment (PLAZA 5.0)

Solute transport > channels > AMT family > ammonium transporter (AMT1) (4):
Sp7g26670 Sp3g22060 Sp7g11100 Sp3g22070

Solute transport > channels > AMT family > ammonium transporter (AMT2/3) (1):
Sp4g20570

Identifier: 24.3.4
Parent bin: Solute transport > channels
Child terms with annotated genes: Solute transport > channels > AMT family > ammonium transporter (AMT1) (4); Solute transport > channels > AMT family > ammonium transporter (AMT2/3) (1)
